XMP biosynthesis via de novo pathway in Methanoregula formicica SMSP

Class: Purine metabolism. Proteins placed by automatic annotation (unreviewed entries).

Sub-pathway: XMP from IMP
Step 1 of 1: IMP dehydrogenase (EC 1.1.1.205). Genes: guaB (Metfor_1271, L0HG67)
  IMP + NAD(+) + H2O = XMP + NADH + H(+) [RHEA:11708]
